A KEGG organism pathway
Organism: Protobothrops mucrosquamatus (Taiwan habu) (Eukaryotes > Animals > Reptiles > Squamata)
Projected from a reference pathway through KEGG orthologs, so not all of it need apply to this organism.

[Interactions and regulation (reference wiring, genes placed by orthology)]
Calcium cation binds GUCA1A/GUCA1B/GUCA1C.
GUCA1A/GUCA1B/GUCA1C inhibits 107297126 [GUCY2D_E].
107297126 [GUCY2D_E] activates 3',5'-Cyclic GMP.
107283093 [RCVRN] inhibits GRK7.
107283093 [RCVRN] binds Calcium cation.
Calcium cation binds CALML4 group (CALML4, CALM2, CALML6, CALM3, CALM1, 107292429 [CALM], 107297355 [CALM], 107302156 [CALM], 114923392 [CALM]).
CALML4 group inhibits CNGA1/CNGB1.
3',5'-Cyclic GMP binds CNGA1/CNGB1.
107283093 [RCVRN] dissociates from Calcium cation.
GRK7 inhibits RHO by phosphorylation.
RHO activates GNAT2/GNAT1/GNB1.
GNAT2/GNAT1/GNB1 activates PDE6B/PDE6G/107298673 [PDE6B].
SAG inhibits RHO.
RGS9 inhibits GNAT2/GNAT1/GNB1.
Magnesium cation binds GUCA1A/GUCA1B/GUCA1C.
GUCA1A/GUCA1B/GUCA1C activates 107297126 [GUCY2D_E].
RHO binds 11-cis-Retinal.
Retinal binds RHO.
3',5'-Cyclic GMP dissociates from CNGA1/CNGB1.

[Genes]
GRK7 (107287767): rhodopsin kinase [K00909; EC 2.7.11.14]
CALML4 (107283902): calmodulin-like protein 4 [K02183]
CALM2 (107287851): calmodulin-2 [K02183]
CALML6 (107290686): calmodulin-like protein 6 [K02183]
CALM3 (107291942): calmodulin-3 [K02183]
CALM1 (107292392): calmodulin-1 [K02183]
107292429: calmodulin-like [K02183]
107297355: calmodulin-A [K02183]
107302156: calmodulin, striated muscle-like [K02183]
114923392: calmodulin, striated muscle-like [K02183]
RHO (107294256): rhodopsin [K04250]
GNB1 (107290693): guanine nucleotide-binding protein G(I)/G(S)/G(T) subunit beta-1 [K04536]
GNAT2 (107292614): guanine nucleotide-binding protein G(t) subunit alpha 1/2 [K04631]
GNAT1 (107295442): guanine nucleotide-binding protein G(t) subunit alpha 1/2 [K04631]
CNGA1 (107299149): cyclic nucleotide gated channel alpha 1 [K04948]
CNGB1 (107284075): cyclic nucleotide gated channel beta 1 [K04952]
GUCA1A (107292263): guanylate cyclase activator 1 [K08328]
GUCA1B (107292264): guanylate cyclase activator 1 [K08328]
GUCA1C (107293269): guanylate cyclase activator 1 [K08328]
107297126: guanylate cyclase 2D/E [K12321; EC 4.6.1.2]
107298673: rod cGMP-specific 3',5'-cyclic phosphodiesterase subunit beta [K13756; EC 3.1.4.35]
PDE6B (114922904): rod cGMP-specific 3',5'-cyclic phosphodiesterase subunit beta [K13756; EC 3.1.4.35]
PDE6G (107286886): retinal rod rhodopsin-sensitive cGMP 3',5'-cyclic phosphodiesterase subunit gamma [K13759]
107283093: recoverin [K13764]
RGS9 (107282570): regulator of G-protein signaling 9 [K13765]
SAG (107285516): S-arrestin [K19627]

The pathway described above: Phototransduction - Protobothrops mucrosquamatus (Taiwan habu)
KEGG pathway pmur04744
Class: Organismal Systems > Sensory system
